A KEGG organism pathway
Organism: Enhydra lutris kenyoni (northern sea otter) (Eukaryotes > Animals > Mammals > Carnivora)
Derived from the reference map by orthology, which does not show that the pathway is active here.

## Interactions and regulation (reference wiring, genes placed by orthology)
* 111148113 [ADIPOQ] acts indirectly on 111161132 [SLC2A4].
* 111150279 [INS] activates 111161798 [INSR].
* 111161798 [INSR] activates 111143995 [IRS1] and 111143995 [IRS1] group (111143995 [IRS1], 111147115 [IRS2], 111146232 [IRS3], 111161266 [IRS4]).
* 111161798 [INSR] acts indirectly on 111162236 [ERK]/111142759 [ERK].
* 111143995 [IRS1] group activates 111155003 [PIK3CA_B_D] group (111155003 [PIK3CA_B_D], 111147545 [PIK3CA_B_D], 111154641 [PIK3CA_B_D], 111143470 [PIK3R1_2_3], 111155224 [PIK3R1_2_3], 111143790 [PIK3R1_2_3]).
* 111155003 [PIK3CA_B_D] group acts indirectly on 111161132 [SLC2A4], 111154883 [MTOR] and 111154565 [PRKCZ].
* 111154565 [PRKCZ] inhibits 111143995 [IRS1] group by phosphorylation.
* 111154883 [MTOR] inhibits 111143995 [IRS1] group by phosphorylation.
* 111143995 [IRS1] activates 111155003 [PIK3CA_B_D] group.
* 111162236 [ERK]/111142759 [ERK] acts indirectly on 111143995 [IRS1] group.
* 111152248 [TNF] acts indirectly on 111144397 [IKBKB], 111144860 [JNK]/111158897 [JNK]/111154016 [JNK] and 111154883 [MTOR].
* 111144860 [JNK]/111158897 [JNK]/111154016 [JNK] inhibits 111143995 [IRS1] group by phosphorylation.
* 111144860 [JNK]/111158897 [JNK]/111154016 [JNK] is linked to Fatty acid (relation type not given).
* 111144397 [IKBKB] inhibits 111143995 [IRS1] group by phosphorylation.
* 111144397 [IKBKB] is linked to Fatty acid (relation type not given).
* 111156124 [SOCS1] group (111156124 [SOCS1], 111142151 [SOCS2], 111160348 [SOCS3], 111140665 [SOCS4]) inhibits 111143995 [IRS1] group and 111161798 [INSR].
* 111155859 [PRKCE]/111144045 [PRKCD] inhibits 111143995 [IRS1] group by phosphorylation.
* 111155859 [PRKCE]/111144045 [PRKCD] is linked to D-Glucose (relation type not given).
* 111158579 [IPF1] induces expression of 111150279 [INS].
* 111149755 [ABCC8] is linked to ATP (relation type not given).
* 111149755 [ABCC8] acts indirectly on 111162543 [CACNA1A] group (111162543 [CACNA1A], 111145672 [CACNA1B], 111159674 [CACNA1C], 111143738 [CACNA1D], 111150674 [CACNA1E], 111151233 [CACNA1G]).
* 111162543 [CACNA1A] group is linked to 111150279 [INS] via Calcium cation.
* KCNJ11 is linked to ATP and Potassium cation (relation type not given).
* KCNJ11 acts indirectly on 111162543 [CACNA1A] group.
* 111146724 [MAFA] induces expression of 111150279 [INS].
* 111150341 [SLC2A2] is linked to D-Glucose (relation type not given).
* 111144796 [HK] group (111144796 [HK], 111141246 [HK], 111148021 [HK], 111145071 [HK], 111157017 [GCK], 111157022 [GCK]) is linked to D-Glucose (relation type not given).
* 111144796 [HK] group acts indirectly on 111153359 [PK]/111138942 [PKLR].
* 111153359 [PK]/111138942 [PKLR] is linked to Pyruvate (relation type not given).

## Genes
* 111150279: insulin [K04526]
* 111161798: insulin receptor isoform X1 [K04527; EC 2.7.10.1]
* 111143995: insulin receptor substrate 1 [K16172]
* 111147115: insulin receptor substrate 2 [K07187]
* 111146232: insulin receptor substrate 3 [K17445]
* 111161266: insulin receptor substrate 4 [K17446]
* 111143470: phosphoinositide-3-kinase regulatory subunit alpha/beta/delta [K02649]
* 111155224: phosphoinositide-3-kinase regulatory subunit alpha/beta/delta [K02649]
* 111143790: phosphoinositide-3-kinase regulatory subunit alpha/beta/delta [K02649]
* 111155003: LOW QUALITY PROTEIN: phosphatidylinositol 4,5-bisphosphate 3-kinase catalytic subunit beta isoform [K00922; EC 2.7.1.153]
* 111147545: phosphatidylinositol 4,5-bisphosphate 3-kinase catalytic subunit alpha isoform [K00922; EC 2.7.1.153]
* 111154641: phosphatidylinositol 4,5-bisphosphate 3-kinase catalytic subunit delta isoform isoform X1 [K00922; EC 2.7.1.153]
* 111161132: solute carrier family 2, facilitated glucose transporter member 4 isoform X1 [K07191]
* 111148113: adiponectin [K07296]
* 111162236: LOW QUALITY PROTEIN: mitogen-activated protein kinase 3 [K04371; EC 2.7.11.24]
* 111142759: mitogen-activated protein kinase 1 [K04371; EC 2.7.11.24]
* 111154883: serine/threonine-protein kinase mTOR [K07203; EC 2.7.11.1]
* 111154565: protein kinase C zeta type isoform X1 [K18952; EC 2.7.11.13]
* 111156124: suppressor of cytokine signaling 1 [K04694]
* 111142151: suppressor of cytokine signaling 2 [K04695]
* 111160348: suppressor of cytokine signaling 3 [K04696]
* 111140665: suppressor of cytokine signaling 4 [K04697]
* 111144397: inhibitor of nuclear factor kappa-B kinase subunit beta isoform X1 [K07209; EC 2.7.11.10]
* 111144860: mitogen-activated protein kinase 8 [K04440; EC 2.7.11.24]
* 111158897: mitogen-activated protein kinase 9 isoform X1 [K04440; EC 2.7.11.24]
* 111154016: mitogen-activated protein kinase 10 isoform X1 [K04440; EC 2.7.11.24]
* 111152248: tumor necrosis factor isoform X1 [K03156]
* 111144045: protein kinase C delta type [K06068; EC 2.7.11.13]
* 111155859: protein kinase C epsilon type [K18050; EC 2.7.11.13]
* 111158579: pancreas/duodenum homeobox protein 1 [K07594]
* 111146724: transcription factor MafA [K07595]
* 111150341: solute carrier family 2, facilitated glucose transporter member 2 isoform X1 [K07593]
* 111144796: hexokinase-1 isoform X1 [K00844; EC 2.7.1.1]
* 111141246: hexokinase-3 [K00844; EC 2.7.1.1]
* 111148021: hexokinase-2 [K00844; EC 2.7.1.1]
* 111145071: putative hexokinase HKDC1 [K00844; EC 2.7.1.1]
* 111157017: glucokinase-like [K12407; EC 2.7.1.2]
* 111157022: glucokinase [K12407; EC 2.7.1.2]
* 111153359: pyruvate kinase PKM isoform X1 [K00873; EC 2.7.1.40]
* 111138942: pyruvate kinase PKLR [K12406; EC 2.7.1.40]
* KCNJ11 (111150073): ATP-sensitive inward rectifier potassium channel 11 [K05004]
* 111149755: ATP-binding cassette sub-family C member 8 isoform X1 [K05032]
* 111159674: voltage-dependent calcium channel L type alpha-1C [K04850]
* 111143738: voltage-dependent calcium channel L type alpha-1D [K04851]
* 111162543: voltage-dependent calcium channel P/Q type alpha-1A [K04344]
* 111145672: voltage-dependent calcium channel N type alpha-1B [K04849]
* 111150674: voltage-dependent calcium channel R type alpha-1E [K04852]
* 111151233: voltage-dependent calcium channel T type alpha-1G [K04854]

## Compounds on the reference map, across all species
ATP; Pyruvate; D-Glucose; Calcium cation; Fatty acid; Potassium cation

Name of this pathway: Type II diabetes mellitus - Enhydra lutris kenyoni (northern sea otter)
KEGG pathway elk04930
Class: Human Diseases > Endocrine and metabolic disease

Insulin resistance is strongly associated with type II diabetes. "Diabetogenic" factors including FFA, TNFalpha and cellular stress induce insulin resistance through inhibition of IRS1 functions. Serine/threonine phosphorylation, interaction with SOCS, regulation of the expression, modification of the cellular localization, and degradation represent the molecular mechanisms stimulated by them. Various kinases (ERK, JNK, IKKbeta, PKCzeta, PKCtheta and mTOR) are involved in this process. The development of type II diabetes requires impaired beta-cell function. Chronic hyperglycemia has been shown to induce multiple defects in beta-cells. Hyperglycemia has been proposed to lead to large amounts of reactive oxygen species (ROS) in beta-cells, with subsequent damage to cellular components including PDX-1. Loss of PDX-1, a critical regulator of insulin promoter activity, has also been proposed as an important mechanism leading to beta-cell dysfunction. Although there is little doubt as to the importance of genetic factors in type II diabetes, genetic analysis is difficult due to complex interaction among multiple susceptibility genes and between genetic and environmental factors. Genetic studies have therefore given very diverse results. Kir6.2 and IRS are two of the candidate genes. It is known that Kir6.2 and IRS play central roles in insulin secretion and insulin signal transmission, respectively.

## Related pathways
* Apoptosis; Insulin signaling pathway; Adipocytokine signaling pathway; Maturity onset diabetes of the young
